A KEGG organism pathway
Organism: Clavibacter zhangzhiyongii (Prokaryotes > Bacteria > Actinomycetota > Clavibacter)
Derived from the reference map by orthology, which does not show that the pathway is active here.

## Reactions
- Ammonia => L-Glutamine. ATP + L-Glutamate + Ammonia <=> ADP + Orthophosphate + L-Glutamine (R00253, EC 6.3.1.2). Catalysed by glutamine synthetase: H9X71_07930, glnA (H9X71_07940).
- L-Glutamate <=> Ammonia. L-Glutamate + NADP+ + H2O <=> 2-Oxoglutarate + Ammonia + NADPH + H+ (R00248, EC 1.4.1.13). Catalysed by glutamate synthase (NADPH) large chain: gltB (H9X71_08845); glutamate synthase (NADPH) small chain: H9X71_08840.
- L-Glutamine => L-Glutamate. 2 L-Glutamate + NADP+ <=> L-Glutamine + 2-Oxoglutarate + NADPH + H+ (R00114, EC 1.4.1.13). Catalysed by glutamate synthase (NADPH) large chain: gltB; glutamate synthase (NADPH) small chain: H9X71_08840.
- CO2 => HCO3-. HCO3- + H+ <=> CO2 + H2O (R10092, EC 4.2.1.1). Catalysed by carbonic anhydrase: H9X71_11265.

This pathway is Nitrogen metabolism - Clavibacter zhangzhiyongii.
KEGG pathway czh00910
Class: Metabolism > Energy metabolism
